A KEGG organism pathway
Organism: Ovis aries (sheep) (Eukaryotes > Animals > Mammals > Artiodactyla)
Derived from the reference map by orthology, which does not show that the pathway is active here.

Interactions and regulation (reference wiring, genes placed by orthology)
* DRD2/CNR1 activates GNAI2 group (GNAI2, GNAI3, GNAI1, GNAO1).
* Calcium cation binds CALML4 group (CALML4, CALM1, CALM3, CALML6, CALM2, 101105840 [CALM], 105614854 [CALM], 121820456 [CALM]).
* CALML4 group activates ADCY1 group (ADCY1, ADCY2, ADCY3, ADCY4, ADCY5, ADCY6, ADCY7, ADCY8, ADCY9).
* ADCY1 group activates 3',5'-Cyclic AMP.
* 3',5'-Cyclic AMP activates RAPGEF3/RAPGEF4.
* RAPGEF3/RAPGEF4 activates RAP1A/RAP1B/114113232 [RAP1B].
* MRAS inhibits RAPGEF5.
* RAPGEF5 activates RAP1A/RAP1B/114113232 [RAP1B].
* GDP binds RAP1A/RAP1B/114113232 [RAP1B].
* DOCK4 activates RAP1A/RAP1B/114113232 [RAP1B].
* RAP1GAP activates RAP1A/RAP1B/114113232 [RAP1B].
* RAP1A/RAP1B/114113232 [RAP1B] activates APBB1IP, ARAP3, the complex of SRC + FARP2, the complex of VAV1/VAV2/VAV3 + TIAM1, AFDN, KRIT1, RGS14, RASSF5, PRKD1/PRKD2/PRKD3, BRAF, MAP2K3/MAP2K6, PIK3CB group (PIK3CB, PIK3CA, PIK3CD, PIK3R2, PIK3R1, PIK3R3) and PLCE1.
* RAP1A/RAP1B/114113232 [RAP1B] inhibits ID1 and RALGDS.
* RALGDS activates RALA/RALB and RAC1/RAC2/RAC3.
* ID1 inhibits THBS1.
* ARAP3 activates RHOA/101106246 [RHOA]/114116812 [RHOA].
* RHOA/101106246 [RHOA]/114116812 [RHOA] activates ACTB/ACTG1.
* APBB1IP activates TLN2/TLN1, PFN4 group (PFN4, PFN1, PFN3, PFN2, 101111342 [PFN], 105615377 [PFN]) and VASP/ENAH/EVL.
* TLN2/TLN1 activates ITGA2B/ITGB3.
* VASP/ENAH/EVL activates ACTB/ACTG1.
* PFN4 group activates ACTB/ACTG1.
* The complex of SRC + FARP2 activates CDC42/114108599 [CDC42].
* CDC42/114108599 [CDC42] activates ACTB/ACTG1 and the complex of PRKCZ/PRKCI + PARD6A/PARD6B/PARD6G + PARD3.
* RASSF5 activates ITGAL group (ITGAL, ITGAM, ITGB2, ITGB1).
* RGS14 activates ITGAL group.
* KRIT1 activates CTNNB1.
* CTNNB1 activates CDH1.
* AFDN activates CTNND1.
* AFDN inhibits SIPA1.
* SIPA1 activates RAP1A/RAP1B/114113232 [RAP1B].
* CTNND1 activates CDH1.
* The complex of VAV1/VAV2/VAV3 + TIAM1 activates RAC1/RAC2/RAC3.
* RAC1/RAC2/RAC3 activates the complex of PRKCZ/PRKCI + PARD6A/PARD6B/PARD6G + PARD3.
* PIK3CB group activates AKT1/AKT3/AKT2.
* MAP2K3/MAP2K6 activates MAPK13 group (MAPK13, MAPK14, MAPK12, MAPK11).
* BRAF activates MAP2K1/MAP2K2.
* MAP2K1/MAP2K2 activates MAPK1/MAPK3 by phosphorylation.
* PRKD1/PRKD2/PRKD3 activates ITGAL group.
* F2R group (F2R, F2RL3, P2RY1, LPAR1, LPAR2, LPAR3, LPAR4, LPAR5, ADORA2A, ADORA2B) activates GNAS/101102411 [GNAS] and GNAQ.
* GNAQ activates PLCB1 group (PLCB1, PLCB4, PLCB2, PLCB3).
* PLCB1 group activates Diacylglycerol and Calcium cation.
* Calcium cation activates RASGRP2.
* RASGRP2 activates RAP1A/RAP1B/114113232 [RAP1B].
* Diacylglycerol activates RASGRP3.
* RASGRP3 activates RAP1A/RAP1B/114113232 [RAP1B].
* GNAS/101102411 [GNAS] activates ADCY1 group.
* SIPA1L1 activates RAP1A/RAP1B/114113232 [RAP1B].
* SIPA1L2 activates RAP1A/RAP1B/114113232 [RAP1B].
* FGF1 group (FGF1, FGF2, FGF5, FGF16, FGF8, FGF22, FGF4, FGF3, FGF6, FGF9, FGF17, FGF20, FGF10, FGF7, FGF18, FGF19, FGF21, FGF23, NGF, INS, IGF1, PDGFA, PDGFB, PDGFC, PDGFD, CSF1, KITLG, VEGFA, VEGFB, PGF, VEGFD, VEGFC, HGF, ANGPT1, ANGPT2, ANGPT4, EFNA4, EFNA1, EFNA2, EFNA3, EFNA5) activates EGFR group (EGFR, FGFR1, FGFR2, FGFR3, FGFR4, NGFR, INSR, IGF1R, PDGFRA, PDGFRB, CSF1R, KIT, FLT1, FLT4, KDR, MET, TEK, EPHA2).
* EGFR group activates PLCB1 group and CRK/CRKL.
* CRK/CRKL activates RAPGEF1.
* RAPGEF1 activates RAP1A/RAP1B/114113232 [RAP1B].
* CDH1 activates RAPGEF1.
* BCAR1 activates CRK/CRKL.
* 101114438 [TRBV] activates LAT.
* LAT activates the complex of LCP2 + FYB1 + SKAP1.
* CTNNB1 activates MAGI1/MAGI2/MAGI3.
* MAGI1/MAGI2/MAGI3 activates RAPGEF2/RAPGEF6.
* RAPGEF2/RAPGEF6 activates RAP1A/RAP1B/114113232 [RAP1B].
* PLCG1 activates Diacylglycerol and Calcium cation.
* Diacylglycerol activates PRKCA/PRKCB/PRKCG.
* PRKCA/PRKCB/PRKCG activates PRKD1/PRKD2/PRKD3.
* PRKD1/PRKD2/PRKD3 activates RAP1A/RAP1B/114113232 [RAP1B].
* The complex of LCP2 + SKAP1 activates RAP1A/RAP1B/114113232 [RAP1B].
* GTP binds RAP1A/RAP1B/114113232 [RAP1B].
* HRAS group (HRAS, KRAS, NRAS, RRAS, 114114919 [HRAS]) activates BRAF, RAF1 and PLCE1.
* HRAS group binds GTP.
* RAF1 activates MAP2K1/MAP2K2.

Genes
* PIK3CB (101109759): phosphatidylinositol 4,5-bisphosphate 3-kinase catalytic subunit beta isoform [K00922; EC 2.7.1.153]
* PIK3CA (101110015): phosphatidylinositol 4,5-bisphosphate 3-kinase catalytic subunit alpha isoform [K00922; EC 2.7.1.153]
* PIK3CD (101117348): phosphatidylinositol 4,5-bisphosphate 3-kinase catalytic subunit delta isoform isoform X3 [K00922; EC 2.7.1.153]
* PLCG1 (101103341): 1-phosphatidylinositol 4,5-bisphosphate phosphodiesterase gamma-1 isoform X1 [K01116; EC 3.1.4.11]
* CTNNB1 (100294600): catenin beta-1 [K02105]
* CALML4 (100037684): calmodulin-like protein 4 isoform X1 [K02183]
* 101105840: calmodulin [K02183]
* CALM1 (101115216): calmodulin-1 isoform X2 [K02183]
* CALM3 (101116338): calmodulin-3 [K02183]
* CALML6 (101123572): LOW QUALITY PROTEIN: calmodulin-like protein 6 [K02183]
* 105614854: calmodulin-alpha [K02183]
* 121820456: calmodulin-1-like [K02183]
* CALM2 (443230): calmodulin [K02183]
* NGF (101104540): beta-nerve growth factor [K02582]
* NGFR (101119064): tumor necrosis factor receptor superfamily member 16 [K02583]
* PIK3R2 (101111546): phosphatidylinositol 3-kinase regulatory subunit beta isoform X2 [K02649]
* PIK3R1 (101121455): phosphatidylinositol 3-kinase regulatory subunit alpha isoform X3 [K02649]
* PIK3R3 (101123247): phosphatidylinositol 3-kinase regulatory subunit gamma isoform X1 [K02649]
* PRKCA (101110074): protein kinase C alpha type isoform X1 [K02677; EC 2.7.11.13]
* HRAS (101104357): GTPase HRas isoform X1 [K02833]
* 114114919: GTPase HRas-like [K02833]
* F2R (101105757): proteinase-activated receptor 1 isoform X1 [K03914]
* DRD2 (101113525): D(2) dopamine receptor [K04145]
* F2RL3 (101114699): proteinase-activated receptor 4 [K04236]
* PARD3 (101110782): partitioning defective 3 homolog isoform X3 [K04237]
* ADORA2A (101112926): adenosine receptor A2a [K04266]
* ADORA2B (101107715): adenosine receptor A2b [K04267]
* P2RY1 (101114407): P2Y purinoceptor 1 [K04270]
* LPAR4 (101118506): lysophosphatidic acid receptor 4 [K04275]
* CNR1 (101111639): cannabinoid receptor 1 [K04277]
* LPAR1 (443346): lysophosphatidic acid receptor 1 [K04289]
* LPAR2 (101104572): LOW QUALITY PROTEIN: lysophosphatidic acid receptor 2 [K04291]
* LPAR3 (101111138): lysophosphatidic acid receptor 3 [K04294]
* RAPGEF4 (101112196): rap guanine nucleotide exchange factor 4 isoform X8 [K04351]
* RAP1A (101115080): ras-related protein Rap-1A [K04353]
* FGF5 (100642180): fibroblast growth factor 5 isoform 1 precursor [K04358]
* FGF16 (101104968): fibroblast growth factor 16 [K04358]
* FGF8 (101113716): fibroblast growth factor 8 [K04358]
* FGF22 (101114608): fibroblast growth factor 22 isoform X2 [K04358]
* FGF4 (101116004): fibroblast growth factor 4 [K04358]
* FGF3 (101116269): fibroblast growth factor 3 isoform X1 [K04358]
* FGF6 (101116719): fibroblast growth factor 6 [K04358]
* FGF9 (101116844): fibroblast growth factor 9 [K04358]
* FGF17 (101118502): fibroblast growth factor 17 isoform X2 [K04358]
* FGF20 (101121489): fibroblast growth factor 20 [K04358]
* FGF10 (443074): fibroblast growth factor 10 precursor [K04358]
* FGF7 (443095): fibroblast growth factor 7 [K04358]
* FGF18 (780460): fibroblast growth factor 18 [K04358]
* PDGFA (114110564): platelet-derived growth factor subunit A isoform X2 [K04359]
* EGFR (780479): epidermal growth factor receptor isoform X1 [K04361; EC 2.7.10.1]
* FGFR1 (780507): fibroblast growth factor receptor 1 isoform X2 [K04362; EC 2.7.10.1]
* PDGFRA (101106012): platelet-derived growth factor receptor alpha [K04363; EC 2.7.10.1]
* BRAF (101107438): serine/threonine-protein kinase B-raf isoform X3 [K04365; EC 2.7.11.1]
* RAF1 (101103190): RAF proto-oncogene serine/threonine-protein kinase [K04366; EC 2.7.11.1]
* MAP2K1 (101123635): dual specificity mitogen-activated protein kinase kinase 1 isoform X2 [K04368; EC 2.7.12.2]
* MAP2K2 (101113846): dual specificity mitogen-activated protein kinase kinase 2 isoform X1 [K04369; EC 2.7.12.2]
* MAPK1 (101115485): mitogen-activated protein kinase 1 isoform X2 [K04371; EC 2.7.11.24]
* MAPK3 (101123008): mitogen-activated protein kinase 3 [K04371; EC 2.7.11.24]
* RAC1 (100101233): ras-related C3 botulinum toxin substrate 1 [K04392]
* CDC42 (101102792): cell division control protein 42 homolog [K04393]
* 114108599: cell division control protein 42 homolog [K04393]
* MAP2K3 (101122959): dual specificity mitogen-activated protein kinase kinase 3 [K04432; EC 2.7.12.2]
* MAP2K6 (101115047): dual specificity mitogen-activated protein kinase kinase 6 isoform X1 [K04433; EC 2.7.12.2]
* CRK (101115380): adapter molecule crk isoform X1 [K04438]
* CRKL (101117537): crk-like protein [K04438]
* MAPK13 (100194428): mitogen-activated protein kinase 13 [K04441; EC 2.7.11.24]
* MAPK14 (100217411): mitogen-activated protein kinase 14 [K04441; EC 2.7.11.24]
* MAPK12 (101115956): mitogen-activated protein kinase 12 isoform X1 [K04441; EC 2.7.11.24]
* MAPK11 (101116223): mitogen-activated protein kinase 11 isoform X2 [K04441; EC 2.7.11.24]
* AKT1 (100294652): RAC-alpha serine/threonine-protein kinase [K04456; EC 2.7.11.1]
* AKT3 (101118462): RAC-gamma serine/threonine-protein kinase isoform X2 [K04456; EC 2.7.11.1]
* AKT2 (101119242): RAC-beta serine/threonine-protein kinase [K04456; EC 2.7.11.1]
* RHOA (100302078): transforming protein RhoA [K04513]
* 101106246: transforming protein RhoA [K04513]
* 114116812: transforming protein RhoA-like [K04513]
* INS (114110121): insulin [K04526]
* INSR (443431): insulin receptor isoform X1 [K04527; EC 2.7.10.1]
* GNAO1 (101119495): guanine nucleotide-binding protein G(o) subunit alpha isoform X1 [K04534]
* GNAI2 (100302341): guanine nucleotide-binding protein G(i) subunit alpha-2 [K04630]
* GNAI3 (101103693): guanine nucleotide-binding protein G(i) subunit alpha-3 [K04630]
* GNAI1 (101116393): guanine nucleotide-binding protein G(i) subunit alpha-1 [K04630]
* 101102411: neuroendocrine secretory protein 55 [K04632]
* GNAS (101115640): guanine nucleotide-binding protein G(s) subunit alpha isoforms short isoform X5 [K04632]
* GNAQ (101112295): guanine nucleotide-binding protein G(q) subunit alpha [K04634]
* ID1 (101111650): DNA-binding protein inhibitor ID-1 [K04680]
* IGF1R (443515): insulin-like growth factor 1 receptor [K05087; EC 2.7.10.1]
* PDGFRB (101122783): platelet-derived growth factor receptor beta isoform X1 [K05089; EC 2.7.10.1]
* CSF1R (101109969): macrophage colony-stimulating factor 1 receptor isoform X1 [K05090; EC 2.7.10.1]
* KIT (780504): mast/stem cell growth factor receptor Kit precursor [K05091; EC 2.7.10.1]
* FGFR2 (443548): fibroblast growth factor receptor 2 isoform X3 [K05093; EC 2.7.10.1]
* FGFR3 (554324): fibroblast growth factor receptor 3 isoform X1 [K05094; EC 2.7.10.1]
* FGFR4 (101120660): fibroblast growth factor receptor 4 [K05095; EC 2.7.10.1]
* FLT1 (443088): vascular endothelial growth factor receptor 1 isoform X1 [K05096; EC 2.7.10.1]
* FLT4 (101117247): vascular endothelial growth factor receptor 3 isoform X2 [K05097; EC 2.7.10.1]
* KDR (443087): vascular endothelial growth factor receptor 2 precursor [K05098; EC 2.7.10.1]
* MET (443076): hepatocyte growth factor receptor precursor [K05099; EC 2.7.10.1]
* EPHA2 (101110575): ephrin type-A receptor 2 isoform X1 [K05103; EC 2.7.10.1]
* TEK (497272): angiopoietin-1 receptor isoform X4 [K05121; EC 2.7.10.1]
* GRIN1 (443281): glutamate receptor ionotropic, NMDA 1 isoform X9 [K05208]
* GRIN2A (101106989): glutamate receptor ionotropic, NMDA 2A [K05209]
* GRIN2B (101118179): glutamate receptor ionotropic, NMDA 2B [K05210]
* VEGFA (443103): vascular endothelial growth factor A precursor [K05448]
* VEGFD (101102873): vascular endothelial growth factor D [K05449]
* VEGFC (101105629): vascular endothelial growth factor C isoform X1 [K05449]
* PDGFC (101112600): platelet-derived growth factor C isoform X4 [K05450]
* PDGFD (101117784): platelet-derived growth factor D isoform X3 [K05450]
* CSF1 (101104200): macrophage colony-stimulating factor 1 isoform X1 [K05453]
* IGF1 (443318): insulin-like growth factor I precursor [K05459]
* HGF (443075): hepatocyte growth factor isoform X1 [K05460]
* KITLG (443371): kit ligand precursor [K05461]
* EFNA4 (101105380): ephrin-A4 isoform X2 [K05462]
* EFNA1 (101105624): ephrin-A1 isoform X3 [K05462]
* EFNA2 (101114443): ephrin-A2 [K05462]
* EFNA3 (101115414): ephrin-A3 isoform X1 [K05462]
* EFNA5 (101115792): ephrin-A5 isoform X1 [K05462]
* ANGPT1 (497271): angiopoietin-1 [K05465]
* ANGPT2 (497273): angiopoietin-2 [K05466]
* ANGPT4 (101107460): angiopoietin-4 [K05467]
* MAGI2 (101102476): atrophin-1 interacting protein 1 [K05629]
* MAGI1 (101118390): atrophin-1 interacting protein 3 (BAI1-associated protein 1) [K05631]
* CDH1 (101119747): cadherin-1 [K05689]
* CTNND1 (101122978): catenin delta-1 isoform X1 [K05690]
* ACTB (443052): actin, cytoplasmic 1 [K05692]
* ACTG1 (443340): actin, cytoplasmic 2 [K05692]
* AFDN (101115800): afadin isoform X17 [K05702]
* SRC (101103084): proto-oncogene tyrosine-protein kinase Src isoform X1 [K05704; EC 2.7.10.2]
* ITGAL (641296): integrin alpha-L precursor [K05718]
* ITGB1 (443141): integrin beta-1 precursor [K05719]
* BCAR1 (101117693): breast cancer anti-estrogen resistance protein 1 isoform X1 [K05726]
* VAV1 (101107354): proto-oncogene vav [K05730]
* VAV2 (101110137): guanine nucleotide exchange factor VAV2 isoform X1 [K05730]
* VAV3 (101120709): guanine nucleotide exchange factor VAV3 isoform X5 [K05730]
* TIAM1 (101103280): rho guanine nucleotide exchange factor TIAM1 isoform X1 [K05731]
* ENAH (101104593): protein enabled homolog isoform X10 [K05746]
* PFN4 (101106504): profilin-4 [K05759]
* PFN1 (101109371): profilin-1 [K05759]
* 101111342: profilin-2-like [K05759]
* PFN3 (101122691): profilin-3 [K05759]
* PFN2 (105613048): profilin-2 isoform X3 [K05759]
* 105615377: profilin-1-like [K05759]
* PLCB1 (101103585): 1-phosphatidylinositol 4,5-bisphosphate phosphodiesterase beta-1 isoform X1 [K05858; EC 3.1.4.11]
* PLCB4 (101106864): 1-phosphatidylinositol 4,5-bisphosphate phosphodiesterase beta-4 isoform X9 [K05858; EC 3.1.4.11]
* PLCB2 (101113074): 1-phosphatidylinositol 4,5-bisphosphate phosphodiesterase beta-2 isoform X1 [K05858; EC 3.1.4.11]
* PLCB3 (101116105): 1-phosphatidylinositol 4,5-bisphosphate phosphodiesterase beta-3 [K05858; EC 3.1.4.11]
* PLCE1 (101105703): 1-phosphatidylinositol 4,5-bisphosphate phosphodiesterase epsilon-1 isoform X1 [K05860; EC 3.1.4.11]
* PRKCI (101118322): protein kinase C iota type isoform X1 [K06069; EC 2.7.11.13]
* PRKD1 (101102016): serine/threonine-protein kinase D1 isoform X1 [K06070; EC 2.7.11.13]
* PRKD2 (101116853): serine/threonine-protein kinase D2 isoform X1 [K06070; EC 2.7.11.13]
* PRKD3 (101120649): serine/threonine-protein kinase D3 isoform X1 [K06070; EC 2.7.11.13]
* FARP2 (101123259): FERM, ARHGEF and pleckstrin domain-containing protein 2 isoform X1 [K06082]
* PARD6A (101114893): partitioning defective 6 homolog alpha isoform X2 [K06093]
* PARD6B (101118720): partitioning defective 6 homolog beta [K06093]
* PARD6G (101121649): partitioning defective 6 homolog gamma [K06093]
* MAGI3 (101118910): membrane-associated guanylate kinase-related [K06112]
* TLN2 (101112735): talin-2 isoform X1 [K06271]
* TLN1 (101114674): talin-1 isoform X2 [K06271]
* VASP (101113616): vasodilator-stimulated phosphoprotein isoform X1 [K06274]
* RAPGEF1 (101121164): rap guanine nucleotide exchange factor 1 isoform X3 [K06277]
* ITGAM (443217): integrin alpha-M precursor [K06461]
* ITGB2 (494433): integrin beta-2 precursor [K06464]
* ITGA2B (101115719): integrin alpha-IIb isoform X2 [K06476]
* ITGB3 (100423047): integrin beta-3 isoform X2 [K06493]
* LCP2 (101105277): lymphocyte cytosolic protein 2 isoform X2 [K07361]
* LAT (101110725): linker for activation of T-cells family member 1 isoform X3 [K07362]
* KRAS (101114005): GTPase KRas isoform X1 [K07827]
* NRAS (101102438): GTPase NRas [K07828]
* RRAS (101107545): ras-related protein R-Ras [K07829]
* MRAS (101110290): ras-related protein M-Ras [K07831]
* RALA (101121767): ras-related protein Ral-A isoform X2 [K07834]
* RALB (101113566): ras-related protein Ral-B isoform X3 [K07835]
* RAP1B (101106317): ras-related protein Rap-1b [K07836]
* 114113232: ras-related protein Rap-1b [K07836]
* RAC2 (101107592): ras-related C3 botulinum toxin substrate 2 isoform X2 [K07860]
* RAC3 (101112406): ras-related C3 botulinum toxin substrate 3 isoform X2 [K07861]
* SIPA1 (101101937): signal-induced proliferation-associated gene 1 [K08013]
* RAPGEF3 (101109786): rap guanine nucleotide exchange factor 3 isoform X1 [K08014]
* RASSF5 (101117178): ras association domain-containing protein 5 isoform X1 [K08015]
* RAPGEF2 (101111578): rap guanine nucleotide exchange factor 2 isoform X2 [K08018]
* RAPGEF5 (101108303): rap guanine nucleotide exchange factor 5 isoform X2 [K08019]
* RAPGEF6 (101102808): Rap guanine nucleotide exchange factor 6 [K08020]
* ADCY1 (101117327): adenylate cyclase type 1 isoform X1 [K08041; EC 4.6.1.1]
* ADCY2 (101102089): adenylate cyclase type 2 [K08042; EC 4.6.1.1]
* ADCY3 (101108203): adenylate cyclase type 3 isoform X1 [K08043; EC 4.6.1.1]
* ADCY4 (101119139): adenylate cyclase type 4 isoform X1 [K08044; EC 4.6.1.1]
* ADCY5 (105602258): adenylate cyclase type 5 [K08045; EC 4.6.1.1]
* ADCY6 (101105735): adenylate cyclase type 6 isoform X2 [K08046; EC 4.6.1.1]
* ADCY7 (101112667): adenylate cyclase type 7 isoform X7 [K08047; EC 4.6.1.1]
* ADCY8 (101121944): adenylate cyclase type 8 isoform X1 [K08048; EC 4.6.1.1]
* ADCY9 (101122401): adenylate cyclase type 9 [K08049; EC 4.6.1.1]
* LPAR5 (101109610): lysophosphatidic acid receptor 5 [K08390]
* RALGDS (101118864): ral guanine nucleotide dissociation stimulator isoform X5 [K08732]
* 101114438: T-cell receptor beta chain V region [K10785]
* RASGRP2 (101104023): RAS guanyl-releasing protein 2 isoform X2 [K12361]
* RASGRP3 (101101969): ras guanyl-releasing protein 3 isoform X1 [K12362]
* ARAP3 (101105821): arf-GAP with Rho-GAP domain, ANK repeat and PH domain-containing protein 3 isoform X1 [K12490]
* THBS1 (101106433): thrombospondin-1 isoform X6 [K16857]
* VEGFB (101115840): vascular endothelial growth factor B isoform X2 [K16858]
* PGF (443245): placenta growth factor isoform X2 [K16859]
* PDGFB (443545): platelet-derived growth factor subunit B precursor [K17386]
* DOCK4 (101113058): dedicator of cytokinesis protein 4 [K17697]
* FYB1 (101105278): FYN binding protein [K17698]
* SKAP1 (101121871): src kinase associated phosphoprotein 1 [K17699]
* RAP1GAP (101104377): RAP1 GTPase activating protein 1 [K17700]
* SIPA1L1 (101122281): signal-induced proliferation-associated 1 like protein 1 [K17701]
* SIPA1L2 (101112448): signal-induced proliferation-associated 1 like protein 2 [K17702]
* SIPA1L3 (101109993): signal-induced proliferation-associated 1 like protein 3 [K17703]
* APBB1IP (101110258): amyloid beta A4 precursor protein-binding family B member 1-interacting protein [K17704]
* KRIT1 (101110497): krev interaction trapped protein 1 isoform X1 [K17705]
* RGS14 (101106525): regulator of G-protein signaling 14 [K17706]
* FGF1 (101109353): fibroblast growth factor 1 isoform X1 [K18496]
* FGF2 (443306): fibroblast growth factor 2 precursor [K18497]
* PRKCZ (101122295): protein kinase C zeta type isoform X1 [K18952; EC 2.7.11.13]
* PRKCB (101118410): protein kinase C beta type isoform X1 [K19662; EC 2.7.11.13]
* PRKCG (101116423): protein kinase C gamma type [K19663; EC 2.7.11.13]
* FGF23 (101112475): fibroblast growth factor 23 [K22428]
* FGF21 (101108510): fibroblast growth factor 21 [K22429]
* FGF19 (101115744): fibroblast growth factor 19 [K22603]
* EVL (101118138): Ena/VASP-like protein [K23487]

This pathway is Rap1 signaling pathway - Ovis aries (sheep).
KEGG pathway oas04015
Class: Environmental Information Processing > Signal transduction

Rap1 is a small GTPase that controls diverse processes, such as cell adhesion, cell-cell junction formation and cell polarity. Like all G proteins, Rap1 cycles between an inactive GDP-bound and an active GTP-bound conformation. A variety of extracellular signals control this cycle through the regulation of several unique guanine nucleotide exchange factors (GEFs) and GTPase activating proteins (GAPs). Rap1 plays a dominant role in the control of cell-cell and cell-matrix interactions by regulating the function of integrins and other adhesion molecules in various cell types. Rap1 also regulates MAP kinase (MAPK) activity in a manner highly dependent on the context of cell types.
